Non-phosphorylated Entner-Doudoroff pathway in Neomicrococcus aestuarii B18

Genome GCF_001887245.1 (Actinomycetota); 4 of 11 orthologous groups present.

- Gdh, Glucose 1-dehydrogenase (COG1063; EC 1.1.1.47): BHE16_RS05350 (WP_071894013.1, 345 aa), BHE16_RS06125 (WP_071894136.1, 353 aa), BHE16_RS09370 (WP_071894633.1, 404 aa)
  (1) D-glucose + NADP(+) = D-glucono-1,5-lactone + NADPH + H(+). (2) D-glucose + NAD(+) = D-glucono-1,5-lactone + NADH + H(+)
- Gld, Glucose 1-dehydrogenase (COG2303; EC 1.1.5.9): BHE16_RS09385 (WP_071894634.1, 535 aa)
  a quinone + D-glucose = D-glucono-1,5-lactone + a quinol
- GntK, Gluconate kinase (COG3265; EC 2.7.1.12): BHE16_RS08085 (WP_071894438.1, 179 aa)
  D-gluconate + ATP = 6-phospho-D-gluconate + ADP + H(+)
- Gad, Gluconate dehydratase (COG4948; EC 4.2.1.39): BHE16_RS11035 (WP_232318135.1, 311 aa)
  D-gluconate = 2-dehydro-3-deoxy-D-gluconate + H2O
Not found in this genome: Gnl (COG3386), GntF (COG1070), CutA (COG1529), CutB (COG1319), CutC (COG2080), GckA (COG2379), GarK (COG1929)
